IMP biosynthesis via de novo pathway in Thermus thermophilus HB27

Class: Purine metabolism. Proteins placed by automatic annotation (unreviewed entries).

Sub-pathway: IMP from 5-formamido-1-(5-phospho-D-ribosyl)imidazole-4-carboxamide
Step 1 of 1: IMP cyclohydrolase (EC 3.5.4.10); phosphoribosylaminoimidazolecarboxamide formyltransferase (EC 2.1.2.3). Genes: purH (TT_C0561, Q72K86)
  IMP + H2O = 5-formamido-1-(5-phospho-D-ribosyl)imidazole-4-carboxamide [RHEA:18445]
  (6R)-10-formyltetrahydrofolate + 5-amino-1-(5-phospho-beta-D-ribosyl)imidazole-4-carboxamide = 5-formamido-1-(5-phospho-D-ribosyl)imidazole-4-carboxamide + (6S)-5,6,7,8-tetrahydrofolate [RHEA:22192]

Sub-pathway: N(1)-(5-phospho-D-ribosyl)glycinamide from 5-phospho-alpha-D-ribose 1-diphosphate
Step 1 of 2: amidophosphoribosyltransferase (EC 2.4.2.14). Genes: purF (TT_C1156, Q72IH6)
  5-phospho-beta-D-ribosylamine + L-glutamate + diphosphate = 5-phospho-alpha-D-ribose 1-diphosphate + L-glutamine + H2O [RHEA:14905]
Step 2 of 2: phosphoribosylamine--glycine ligase (EC 6.3.4.13). Genes: purD (TT_C0460, Q72KQ8)
  5-phospho-beta-D-ribosylamine + glycine + ATP = N(1)-(5-phospho-beta-D-ribosyl)glycinamide + ADP + phosphate + H(+) [RHEA:17453]

Sub-pathway: N(2)-formyl-N(1)-(5-phospho-D-ribosyl)glycinamide from N(1)-(5-phospho-D-ribosyl)glycinamide (10-formyl THF route)
Step 1 of 1: phosphoribosylglycinamide formyltransferase 1 (EC 2.1.2.2). Genes: purN (TT_C0459, Q72KQ9)
  N(1)-(5-phospho-beta-D-ribosyl)glycinamide + (6R)-10-formyltetrahydrofolate = N(2)-formyl-N(1)-(5-phospho-beta-D-ribosyl)glycinamide + (6S)-5,6,7,8-tetrahydrofolate + H(+) [RHEA:15053]

Sub-pathway: 5-amino-1-(5-phospho-D-ribosyl)imidazole from N(2)-formyl-N(1)-(5-phospho-D-ribosyl)glycinamide
Step 1 of 2: phosphoribosylformylglycinamidine synthase (EC 6.3.5.3). Genes: purS (TT_C1152, Q72II0)
  N(2)-formyl-N(1)-(5-phospho-beta-D-ribosyl)glycinamide + L-glutamine + ATP + H2O = 2-formamido-N(1)-(5-O-phospho-beta-D-ribosyl)acetamidine + L-glutamate + ADP + phosphate + H(+) [RHEA:17129]
Step 2 of 2: phosphoribosylformylglycinamidine cyclo-ligase (EC 6.3.3.1). Genes: purM (TT_C1619, Q72H76)
  2-formamido-N(1)-(5-O-phospho-beta-D-ribosyl)acetamidine + ATP = 5-amino-1-(5-phospho-beta-D-ribosyl)imidazole + ADP + phosphate + H(+) [RHEA:23032]

Sub-pathway: 5-amino-1-(5-phospho-D-ribosyl)imidazole-4-carboxylate from 5-amino-1-(5-phospho-D-ribosyl)imidazole (N5-CAIR route)
Step 1 of 2: 5-(carboxyamino)imidazole ribonucleotide synthase (EC 6.3.4.18). Genes: purK (TT_C0137, Q72LC2)
  5-amino-1-(5-phospho-beta-D-ribosyl)imidazole + hydrogencarbonate + ATP = 5-carboxyamino-1-(5-phospho-D-ribosyl)imidazole + ADP + phosphate + 2 H(+) [RHEA:19317]
Step 2 of 2: 5-(carboxyamino)imidazole ribonucleotide mutase (EC 5.4.99.18). Genes: purE (TT_C0138, Q72LC1)
  5-carboxyamino-1-(5-phospho-D-ribosyl)imidazole + H(+) = 5-amino-1-(5-phospho-D-ribosyl)imidazole-4-carboxylate [RHEA:13193]

Sub-pathway: 5-amino-1-(5-phospho-D-ribosyl)imidazole-4-carboxamide from 5-amino-1-(5-phospho-D-ribosyl)imidazole-4-carboxylate
Step 1 of 2: phosphoribosylaminoimidazolesuccinocarboxamide synthase (EC 6.3.2.6). Genes: purC (TT_C1151, Q72II1)
  5-amino-1-(5-phospho-D-ribosyl)imidazole-4-carboxylate + L-aspartate + ATP = (2S)-2-[5-amino-1-(5-phospho-beta-D-ribosyl)imidazole-4-carboxamido]succinate + ADP + phosphate + 2 H(+) [RHEA:22628]
Step 2 of 2: adenylosuccinate lyase (EC 4.3.2.2). Genes: TT_C1149 (Q72II3)
  N(6)-(1,2-dicarboxyethyl)-AMP = fumarate + AMP [RHEA:16853]
  (2S)-2-[5-amino-1-(5-phospho-beta-D-ribosyl)imidazole-4-carboxamido]succinate = 5-amino-1-(5-phospho-beta-D-ribosyl)imidazole-4-carboxamide + fumarate [RHEA:23920]

Sub-pathway: formate from 10-formyl-5,6,7,8-tetrahydrofolate
Step 1 of 1: formyltetrahydrofolate deformylase (EC 3.5.1.10). Genes: purU (TT_C0957, Q72J24)
  (6R)-10-formyltetrahydrofolate + H2O = (6S)-5,6,7,8-tetrahydrofolate + formate + H(+) [RHEA:19833]
